Organism: Arabidopsis lyrata
Source: AlyrataCyc enzyme list, placed on PMN pathways by enzyme name (computationally predicted pathway/genome database)

Reactions in order:
1. (1S,2R)-1-C-(indol-3-yl)glycerol 3-phosphate => indole + D-glyceraldehyde 3-phosphate (EC 4.1.2.8)
   enzyme: indoleglycerol phosphate aldolase, encoded by AL7G52040, AL5G35720, AL6G50440, AL2G21980, AL1G22710, AL8G30240, AL7G25730
2. indole + dioxygen + a reduced [NADPH-hemoprotein reductase] => indolin-2-one + an oxidized [NADPH-hemoprotein reductase] + H2O (EC 1.14.14.153)
   no enzyme is linked to this step in the database
3. indolin-2-one + dioxygen + a reduced [NADPH-hemoprotein reductase] => 3-hydroxyindolin-2-one + an oxidized [NADPH-hemoprotein reductase] + H2O (EC 1.14.14.157)
   no enzyme is linked to this step in the database
4. 3-hydroxyindolin-2-one + dioxygen + a reduced [NADPH-hemoprotein reductase] => HBOA + an oxidized [NADPH-hemoprotein reductase] + H2O (EC 1.14.14.109)
   no enzyme is linked to this step in the database
5. HBOA + dioxygen + a reduced [NADPH-hemoprotein reductase] => DIBOA + an oxidized [NADPH-hemoprotein reductase] + H2O + H+ (EC 1.14.14.110)
   no enzyme is linked to this step in the database
6. UDP-α-D-glucose + DIBOA => DIBOA-β-D-glucoside + UDP (EC 2.4.1.202)
   no enzyme is linked to this step in the database

Genes (7): AL7G52040, AL5G35720, AL6G50440, AL2G21980, AL1G22710, AL8G30240, AL7G25730

This is the pathway DIBOA-glucoside biosynthesis

Identifier: PWY-6949
Synonyms: DIBOA biosynthesis; DIBOA-Glc biosynthesis
Pathway class: Phytoalexin Biosynthesis
Linked pathways: DIMBOA-glucoside biosynthesis
Expected taxonomic range: Magnoliopsida
Expected taxonomic range: Magnoliopsida
References: PMID 11556781, 10385992, 12620350, 9235894, 18192444, 19577780, 10804466, 12239364

Summary (from the reference record of this pathway):
General Background Benzoxazinoids were identified in the early 1960s as secondary metabolites of the grasses (including the major agricultural crops maize (Zea mays), wheat (Triticum aestivum), and rye (Secale cereale)) that function as natural pesticides and exhibit allelopathic properties [PMID 10804466]. Benzoxazinoids are synthesized in two subfamilies of the Poaceae and sporadically in single species of the dicots [PMID 19577780]. They play an important role in defense against pests such as insects, pathogenic fungi and bacteria. The most common benzoxazinoids are DIBOA and DIMBOA. Since the aglycone benzoxazinoids are autotoxic, they are stored in glucosylated forms that have reduced chemical reactivity [PMID 10804466]. The glucosides are stored in the vacuoles [PMID 12239364]. This allows the plants to store the toxic compounds in anticipation of pathogen attacks, prompting the suggestion to name these compounds "phytoanticipins". About This Pathway The synthesis of benzoxazinoids starts with the cleavage of indole-3-glycerol phosphate (an intermediate in tryptophan biosynthesis) to form indole. Indole is a volatile compound and can be used, in conjunction with several terpenoids, to form cocktails of volatile products that are used in parasitic defense [PMID 11556781]. However, indole can be directed to the pathway described here, where is it converted into benzoxazinoids by a series of cytochrome P450-dependent monooxygenases. In successive reactions catalyzed by Bx2, Bx3, Bx4 and Bx5 four oxygen atoms are introduced into the indole moiety, producing DIBOA, whichis glucosylated by the enzymes Bx8 and Bx9, forming DIBOA-β-D-glucoside. DIBOA is the main benzoxazinoid in barley. Some plants, like maize, continue by modifying DIBOA-β-D-glucoside into DIMBOA-β-D-glucoside. This is described in pathway DIMBOA-glucoside biosynthesis.
